# RAUCH-STEINDL SYNDROME

Organism: Mus musculus
Source: Rat Genome Database disease ontology annotations
Evidence codes: ISO sequence orthology

This disease is characterized by poor pre- and postnatal growth, characteristic dysmorphic facial features, and variable developmental delay with delayed motor and speech acquisition and impaired intellectual function. The phenotype represents a mild form of Wolf-Hirschhorn syndrome.

Genes annotated directly (1):
- Nsd2 (nuclear receptor binding SET domain protein 2): ISO from OMIM; ISO from ClinVar PMID:11252005

Identifier: DOID:9004360
Synonyms: NSD2-RELATED CONDITION; RAUST; WOLF-HIRSCHHORN LIKE SYNDROME
Parent terms: is a intellectual disability; is a Developmental Disease
